A KEGG organism pathway
Organism: Flavobacterium enshiense (Prokaryotes > Bacteria > Bacteroidota > Flavobacterium)
Derived from the reference map by orthology, which does not show that the pathway is active here.

## Genes
LZF87_07375: 3'-5' exonuclease [K02342; EC 2.7.7.7]
LZF87_10465: 3'-5' exonuclease [K02342; EC 2.7.7.7]
LZF87_12220: GIY-YIG nuclease family protein [K02342; EC 2.7.7.7]
dnaE (LZF87_04965): DNA polymerase III subunit alpha [K02337; EC 2.7.7.7]
dnaX (LZF87_10845): DNA polymerase III subunit gamma/tau [K02343; EC 2.7.7.7]
LZF87_03125: DNA polymerase III subunit delta' [K02341; EC 2.7.7.7]
holA (LZF87_11000): DNA polymerase III subunit delta [K02340; EC 2.7.7.7]
dnaN (LZF87_09250): DNA polymerase III subunit beta [K02338; EC 2.7.7.7]
dnaB (LZF87_13985): replicative DNA helicase [K02314; EC 5.6.2.3]
dnaG (LZF87_01035): DNA primase [K02316; EC 2.7.7.101]
ssb (LZF87_01975): single-stranded DNA-binding protein [K03111]
ssb (LZF87_03910): single-stranded DNA-binding protein [K03111]
LZF87_04015: ribonuclease HI [K03469; EC 3.1.26.4]
LZF87_09210: ribonuclease H family protein [K03469; EC 3.1.26.4]
LZF87_00260: ribonuclease HII [K03470; EC 3.1.26.4]
polA (LZF87_01740): DNA polymerase I [K02335; EC 2.7.7.7]
ligA (LZF87_12335): NAD-dependent DNA ligase LigA [K01972; EC 6.5.1.2]

This pathway is DNA replication - Flavobacterium enshiense.
KEGG pathway feh03030
Class: Genetic Information Processing > Replication and repair

A complex network of interacting proteins and enzymes is required for DNA replication. Generally, DNA replication follows a multistep enzymatic pathway. At the DNA replication fork, a DNA helicase (DnaB or MCM complex) precedes the DNA synthetic machinery and unwinds the duplex parental DNA in cooperation with the SSB or RPA. On the leading strand, replication occurs continuously in a 5 to 3 direction, whereas on the lagging strand, DNA replication occurs discontinuously by synthesis and joining of short Okazaki fragments. In prokaryotes, the leading strand replication apparatus consists of a DNA polymerase (pol III core), a sliding clamp (beta), and a clamp loader (gamma delta complex). The DNA primase (DnaG) is needed to form RNA primers. Normally, during replication of the lagging-strand DNA template, an RNA primer is removed either by an RNase H or by the 5 to 3 exonuclease activity of DNA pol I, and the DNA ligase joins the Okazaki fragments. In eukaryotes, three DNA polymerases (alpha, delta, and epsilon) have been identified. DNA primase forms a permanent complex with DNA polymerase alpha. PCNA and RFC function as a clamp and a clamp loader. FEN 1 and RNase H1 remove the RNA from the Okazaki fragments and DNA ligase I joins the DNA.
